Bifidobacterium breve 689b: enzymatic reactions outside pathways, EC 4.2

Source: Bifidobacterium_breve_689b_PGDB

Reactions:
- a nascent peptidoglycan (meso-DAP containing) => a nascent peptidoglycan (meso-DAP containing) with GlcNAc non-reducing terminus + a mature peptidoglycan (with L-alanyl-γ-D-glutamyl-meso-2,6-diaminopimeloyl-D-alanine tetrapeptide) (EC 4.2.2; RXN-17393)
   enzyme: Endolytic murein transglycosylase, encoded by mltG (KFKCNJGC_00928)
- a nascent peptidoglycan dimer (generic) => a lipid II + a β-D-GlcNAc-(1→4)-N-acetyl-1,6-anhydromuramyl-pentapeptide (EC 4.2.2; RXN0-5190)
   enzyme: Endolytic murein transglycosylase, encoded by mltG (KFKCNJGC_00928)
- a mature peptidoglycan (meso-DAP containing) => a mature peptidoglycan (meso-DAP containing) + GlcNAc-1,6-anhMurNAc-L-Ala-γ-D-Glu-DAP-D-Ala (EC 4.2.2; RXN-17391)
   enzyme: Endolytic murein transglycosylase, encoded by mltG (KFKCNJGC_00928)
- a peptidoglycan internal segment (with L-alanyl-γ-D-glutamyl-meso-2,6-diaminopimeloyl-D-alanine tetrapeptide) => a mature peptidoglycan (with L-alanyl-γ-D-glutamyl-meso-2,6-diaminopimeloyl-D-alanine tetrapeptide) + a mature peptidoglycan (with L-alanyl-γ-D-glutamyl-meso-2,6-diaminopimeloyl-D-alanine tetrapeptide) (non-reducing terminus) (EC 4.2.2; RXN-17392)
   enzyme: Endolytic murein transglycosylase, encoded by mltG (KFKCNJGC_00928)
- L-fuconate => 2-dehydro-3-deoxy-L-fuconate + H2O (EC 4.2.1.68; L-FUCONATE-HYDRATASE-RXN)
   enzyme: L-fuconate dehydratase, encoded by KFKCNJGC_01811, KFKCNJGC_01344
- a DNA containing an apurinic/apyrimidinic site => a DNA with 3'-terminal unsaturated sugar + a 5'-phospho-[DNA] + H+ (EC 4.2.99.18; 4.2.99.18-RXN)
   enzyme: Endonuclease III, encoded by nth (KFKCNJGC_00283)
   enzyme: Ultraviolet N-glycosylase/AP lyase, encoded by pdg (KFKCNJGC_00637)
- citrate <=> D-threo-isocitrate (EC 4.2.1.3; RXN-14047)
   enzyme: Aconitate hydratase A, encoded by acn (KFKCNJGC_01243)
- an L-cysteinyl-[tRNAPro] + H2O => a tRNAPro + L-cysteine + H+ (EC 4.2.99; RXN-21077)
   enzyme: Cys-tRNA(Pro)/Cys-tRNA(Cys) deacylase YbaK, encoded by ybaK (KFKCNJGC_01285)
- an L-alanyl-[tRNAPro] + H2O => a tRNAPro + L-alanine + H+ (EC 4.2.99; RXN-21072)
   enzyme: Cys-tRNA(Pro)/Cys-tRNA(Cys) deacylase YbaK, encoded by ybaK (KFKCNJGC_01285)
- (2R,3S)-3-isopropylmalate <=> (2S)-2-isopropylmalate (EC 4.2.1.33; RXN-13163)
   enzyme: 3-isopropylmalate dehydratase small subunit, encoded by leuD (KFKCNJGC_01836)
   enzyme: 3-isopropylmalate dehydratase large subunit, encoded by leuC (KFKCNJGC_01837)
- hydrogencarbonate + H+ <=> CO2 + H2O (EC 4.2.1.1; RXN0-5224)
   enzyme: Carbonic anhydrase 2, encoded by mtcA2 (KFKCNJGC_00023)
- L-cysteine + H2O <=> L-serine + hydrogen sulfide (EC 4.2.1.22; RXN-19038)
   enzyme: Putative cystathionine beta-synthase, encoded by cbs (KFKCNJGC_00524)
- L-cysteine + L-homocysteine => L-cystathionine + hydrogen sulfide (EC 4.2.1.22; RXN66-562)
   enzyme: Putative cystathionine beta-synthase, encoded by cbs (KFKCNJGC_00524)
- 2 L-cysteine => lanthionine + hydrogen sulfide (EC 4.2.1.22; RXN66-534)
   enzyme: Putative cystathionine beta-synthase, encoded by cbs (KFKCNJGC_00524)
- (R)-10-Hydroxystearate => oleate + H2O (EC 4.2.1.53; OLEATE-HYDRATASE-RXN)
   enzyme: Oleate hydratase, encoded by KFKCNJGC_01347
- (1S,2R)-1-C-(indol-3-yl)glycerol 3-phosphate + L-serine => L-tryptophan + H2O + D-glyceraldehyde 3-phosphate (EC 4.2.1.20; TRYPSYN-RXN)
   enzyme: Tryptophan synthase beta chain, encoded by trpB (KFKCNJGC_01083)
   enzyme: Tryptophan synthase alpha chain, encoded by trpA (KFKCNJGC_01082)
